4 hydroxyphenylacetate catabolism in Chloroflexus islandicus isl 2
Subsystem of EMBL GEMs Chloroflexus islandicus isl 2, a genome-scale metabolic model of Chloroflexus islandicus isl 2. It holds 7 reactions and 6 genes.
The model file names no subsystems; reactions are grouped by the subsystem or pathway that their identifiers have in BiGG, VMH, KEGG or MetaCyc, so a group may be only a fragment of its pathway.

reaction | equation | compartment | EC | gene rule | PMID
4 hydroxyphenylacetate 3 monooxygenase FADH2 | FADH2 + O2 + 4-Hydroxyphenylacetate → FAD + H2O + 3-4-Dihydroxyphenylacetate | cytosol | 1.14.14.9 | WP_066784221.1 | -
3 4 dihydroxyphenylacetate 2 3 dioxygenase | O2 + 3-4-Dihydroxyphenylacetate → H+ + 2-Hydroxy-5-carboxymethylmuconate-Semialdehyde | cytosol | 1.13.11.15 | - | -
4 carboxy 2 hydroxymuconate 6 semialdehyde dehydrogenase | H2O + NAD+ + 2-Hydroxy-5-carboxymethylmuconate-Semialdehyde → 2 H+ + NADH + 5-Carboxymethyl-2-hydroxymuconate | cytosol | 1.2.1.60 | WP_066784195.1 | -
4 hydroxyphenylacetate 3 monooxygenase nadh | H+ + NADH + O2 + 4-Hydroxyphenylacetate → H2O + NAD+ + 3-4-Dihydroxyphenylacetate | cytosol | 1.14.14.9 | WP_066784221.1 or WP_066788510.1 or (WP_066784221.1 and WP_066788413.1) | -
5 carboxy 2 oxohept 3 enedioate decarboxylation | H+ + 5-Carboxy-2-oxohept-3-enedioate → CO2 + 2-Hydroxyhepta-2-4-dienedioate | cytosol | - | WP_066790164.1 | -
2hh24dd hydratase | H2O + 2-Hydroxyhepta-2-4-dienedioate → 4-Hydroxy-2-ketopimelate | cytosol | - | - | -
4h2kpi Lyase | 4-Hydroxy-2-ketopimelate → Pyruvate + Succinic semialdehyde | cytosol | 4.1.2.52 | WP_066784156.1 | -

Genes: WP_066784156.1, WP_066784221.1, WP_066784195.1, WP_066788510.1, WP_066788413.1, WP_066790164.1